# Ascorbate and aldarate metabolism - Prevotella heparinolytica
KEGG pathway bhf00053
Organism: Prevotella heparinolytica (Prokaryotes > Bacteria > Bacteroidota > Bacteroides)
Derived from the reference map by orthology, which does not show that the pathway is active here.
Class: Metabolism > Carbohydrate metabolism

Reactions:
* UDP-glucose => UDP-glucuronate. UDP-glucose + H2O + 2 NAD+ <=> UDP-glucuronate + 2 NADH + 2 H+ (R00286, EC 1.1.1.22). Catalysed by UDPglucose 6-dehydrogenase: C3V43_03495.
* beta-D-Glucuronoside => D-Glucuronate. H2O + beta-D-Glucuronoside <=> D-Glucuronate + Alcohol (R01478, EC 3.2.1.31). Catalysed by beta-glucuronidase: C3V43_13865.
* L-Ribulose 5-phosphate <=> D-Xylulose 5-phosphate (R05850, EC 5.1.3.4). Catalysed by L-ribulose-5-phosphate 4-epimerase: araD (C3V43_04845).
